EMBL GEMs Tatumella citrea DSM 13699: Transport, Outer Membrane Porin (part 1 of 2)
Organism: Tatumella citrea DSM 13699
267 reactions and 13 genes.
The model file names no subsystems; reactions are grouped by the subsystem or pathway that their identifiers have in BiGG, VMH, KEGG or MetaCyc, so a group may be only a fragment of its pathway.

1. (R)-Propane-1,2-diol transport via diffusion (extracellular to periplasm)
   (R)-Propane-1,2-diol [extracellular space] <=> (R)-Propane-1,2-diol [periplasm]
   Genes: WP_087487897.1 or WP_087489060.1 or WP_087490472.1

2. (S)-Propane-1,2-diol transport via diffusion (extracellular to periplasm)
   (S)-Propane-1,2-diol [extracellular space] <=> (S)-Propane-1,2-diol [periplasm]
   Genes: WP_087487897.1 or WP_087489060.1 or WP_087490472.1

3. 23cAMP transport via diffusion (extracellular to periplasm)
   2',3'-Cyclic AMP [extracellular space] <=> 2',3'-Cyclic AMP [periplasm]
   Genes: WP_087487897.1 or WP_087489060.1 or WP_087490472.1

4. 23cCMP transport via diffusion (extracellular to periplasm)
   2',3'-Cyclic CMP [extracellular space] <=> 2',3'-Cyclic CMP [periplasm]
   Genes: WP_087487897.1 or WP_087489060.1 or WP_087490472.1

5. 23cGMP transport via diffusion (extracellular to periplasm)
   2',3'-Cyclic GMP [extracellular space] <=> 2',3'-Cyclic GMP [periplasm]
   Genes: WP_087487897.1 or WP_087489060.1 or WP_087490472.1

6. 23cUMP transport via diffusion (extracellular to periplasm)
   2',3'-Cyclic UMP [extracellular space] <=> 2',3'-Cyclic UMP [periplasm]
   Genes: WP_087487897.1 or WP_087489060.1 or WP_087490472.1

7. Meso-2,6-Diaminoheptanedioate transport via diffusion (extracellular to periplasm)
   Meso-2,6-Diaminoheptanedioate [extracellular space] <=> Meso-2,6-Diaminoheptanedioate [periplasm]
   Genes: WP_087487897.1 or WP_087489060.1 or WP_087490472.1

8. D Glycerate 2 phosphate transport via diffusion extracellular to periplasm
   D-Glycerate 2-phosphate [extracellular space] <=> D-Glycerate 2-phosphate [periplasm]
   Genes: WP_087489060.1 or WP_087490472.1

9. Dihydroxyphenylacetaldehyde transport via diffusion (extracellular to periplasm)
   3,4-Dihydroxyphenylacetaldehyde [extracellular space] <=> 3,4-Dihydroxyphenylacetaldehyde [periplasm]
   Genes: WP_087487897.1 or WP_087489060.1 or WP_087490472.1

10. 3AMP transport via diffusion (extracellular to periplasm)
   3'-AMP [extracellular space] <=> 3'-AMP [periplasm]
   Genes: WP_087487897.1 or WP_087489060.1 or WP_087490472.1

11. 3CMP transport via diffusion (extracellular to periplasm)
   3'-cmp [extracellular space] <=> 3'-cmp [periplasm]
   Genes: WP_087487897.1 or WP_087489060.1 or WP_087490472.1

12. 3GMP transport via diffusion (extracellular to periplasm)
   3'-GMP [extracellular space] <=> 3'-GMP [periplasm]
   Genes: WP_087487897.1 or WP_087489060.1 or WP_087490472.1

13. 3 hydroxyphenylacetic acid transport via diffusion extracellular to periplasm
   3 Hydroxyphenylacetic acid [extracellular space] <=> 3 Hydroxyphenylacetic acid [periplasm]
   Genes: WP_087487897.1 or WP_087489060.1 or WP_087489189.1 or WP_087490472.1

14. 3-hydroxypropionate transport via diffusion (extracellular to periplasm)
   3-Hydroxypropanoate [extracellular space] <=> 3-Hydroxypropanoate [periplasm]
   Genes: WP_087487897.1 or WP_087489060.1 or WP_087490472.1

15. LalaDgluMdap (tripeptide) transport via diffusion (extracellular to periplasm)
   L-alanine-D-glutamate-meso-2,6-diaminoheptanedioate [extracellular space] <=> L-alanine-D-glutamate-meso-2,6-diaminoheptanedioate [periplasm]
   Genes: WP_087487897.1 or WP_087489060.1 or WP_087490472.1

16. 3 Phospho D glycerate transport via diffusion extracellular to periplasm
   3-Phospho-D-glycerate [extracellular space] <=> 3-Phospho-D-glycerate [periplasm]
   Genes: WP_087489060.1 or WP_087490472.1

17. 3UMP transport via diffusion (extracellular to periplasm)
   3'-UMP [extracellular space] <=> 3'-UMP [periplasm]
   Genes: WP_087487897.1 or WP_087489060.1 or WP_087490472.1

18. 4-hydroxyphenylacetaldehyde transport via diffusion (extracellular to periplasm)
   4-Hydroxyphenylacetaldehyde [extracellular space] <=> 4-Hydroxyphenylacetaldehyde [periplasm]
   Genes: WP_087487897.1 or WP_087489060.1 or WP_087490472.1

19. LalaDgluMdapDala (pentapeptide) transport via diffusion (extracellular to periplasm)
   L-alanine-D-glutamate-meso-2,6-diaminoheptanedioate-D-alanine [extracellular space] <=> L-alanine-D-glutamate-meso-2,6-diaminoheptanedioate-D-alanine [periplasm]
   Genes: WP_087487897.1 or WP_087489060.1 or WP_087490472.1

20. 5-Dehydro-D-gluconate transport via diffusion (extracellular to periplasm)
   5-Dehydro-D-gluconate [extracellular space] <=> 5-Dehydro-D-gluconate [periplasm]
   Genes: WP_087487897.1 or WP_087489060.1 or WP_087490472.1

21. 5-Methylthio-D-ribose transport via proton diffusion (extracellular to periplasm)
   5-Methylthio-D-ribose [extracellular space] <=> 5-Methylthio-D-ribose [periplasm]
   Genes: WP_087487897.1 or WP_087489060.1 or WP_087490472.1

22. 4-aminobutyrate transport via diffusion (extracellular to periplasm)
   4-Aminobutanoate [extracellular space] <=> 4-Aminobutanoate [periplasm]
   Genes: WP_087487897.1 or WP_087489060.1 or WP_087490472.1

23. Acetoacetate transport via diffusion (extracellular to periplasm)
   Acetoacetate [extracellular space] <=> Acetoacetate [periplasm]
   Genes: WP_087487897.1 or WP_087489060.1 or WP_087490472.1

24. Acetaldehyde transport via diffusion (extracellular to periplasm)
   Acetaldehyde [extracellular space] <=> Acetaldehyde [periplasm]
   Genes: WP_087487897.1 or WP_087489060.1 or WP_087490472.1

25. N-acetyl-D-galactosamine 1-phosphate transport via diffusion (extracellular to periplasm)
   N-Acetyl-D-galactosamine 1-phosphate [extracellular space] <=> N-Acetyl-D-galactosamine 1-phosphate [periplasm]
   Genes: WP_087487897.1 or WP_087489060.1 or WP_087490472.1

26. N-acetyl-D-galactosamine transport via diffusion (extracellular to periplasm)
   N-Acetyl-D-galactosamine [extracellular space] <=> N-Acetyl-D-galactosamine [periplasm]
   Genes: WP_087487897.1 or WP_087489060.1 or WP_087490472.1

27. N-acetyl-D-glucosamine 1-phosphate transport via diffusion (extracellular to periplasm)
   N-Acetyl-D-glucosamine 1-phosphate [extracellular space] <=> N-Acetyl-D-glucosamine 1-phosphate [periplasm]
   Genes: WP_087487897.1 or WP_087489060.1 or WP_087490472.1

28. N-Acetyl-D-glucosamine transport via diffusion (extracellular to periplasm)
   N-Acetyl-D-glucosamine [extracellular space] <=> N-Acetyl-D-glucosamine [periplasm]
   Genes: WP_087487897.1 or WP_087489060.1 or WP_087490472.1

29. N-acetyl-D-mannosamine transport via diffusion (extracellular to periplasm)
   N-Acetyl-D-mannosamine [extracellular space] <=> N-Acetyl-D-mannosamine [periplasm]
   Genes: WP_087487897.1 or WP_087489060.1 or WP_087490472.1

30. N-acetylmuramate transport via diffusion (extracellular to periplasm)
   N-Acetylmuramate [extracellular space] => N-Acetylmuramate [periplasm]
   Genes: WP_087487897.1 or WP_087489060.1 or WP_087490472.1

31. Cisaconitat transport via diffusion extracellular to periplasm
   Cis-Aconitate [extracellular space] <=> Cis-Aconitate [periplasm]
   Genes: WP_087488901.1 or WP_087489060.1 or WP_087490472.1

32. O-Acetyl-L-serine transport via diffusion (extracellular to periplasm)
   O-Acetyl-L-serine [extracellular space] <=> O-Acetyl-L-serine [periplasm]
   Genes: WP_087487897.1 or WP_087489060.1 or WP_087490472.1

33. Acetate transport via diffusion (extracellular to periplasm)
   Acetate [extracellular space] <=> Acetate [periplasm]
   Genes: WP_087487897.1 or WP_087489060.1 or WP_087489351.1 or WP_087490472.1

34. Adenine transport via diffusion (extracellular to periplasm)
   Adenine [extracellular space] <=> Adenine [periplasm]
   Genes: WP_087487897.1 or WP_087489060.1 or WP_087490472.1

35. Agmatine transport via diffusion (extracellular to periplasm)
   Agmatine [extracellular space] <=> Agmatine [periplasm]
   Genes: WP_087487897.1 or WP_087489060.1 or WP_087490472.1

36. Alpha-ketoglutarate transport via diffusion (extracellular to periplasm)
   2-Oxoglutarate [extracellular space] <=> 2-Oxoglutarate [periplasm]
   Genes: WP_087487897.1 or WP_087489060.1 or WP_087490472.1

37. D-alanyl-D-alanine (DalaDala) transport via diffusion (extracellular to periplasm)
   D-Alanyl-D-alanine [extracellular space] <=> D-Alanyl-D-alanine [periplasm]
   Genes: WP_087487897.1 or WP_087489060.1 or WP_087490472.1

38. L-alanine transport via diffusion (extracellular to periplasm)
   L-Alanine [extracellular space] <=> L-Alanine [periplasm]
   Genes: WP_087487897.1 or WP_087489060.1 or WP_087490472.1

39. Allantoin transport via diffusion (extracellular to periplasm)
   Allantoin [extracellular space] <=> Allantoin [periplasm]
   Genes: WP_087487897.1 or WP_087489060.1 or WP_087490472.1

40. AMP transport via diffusion (extracellular to periplasm)
   AMP [extracellular space] <=> AMP [periplasm]
   Genes: WP_087487897.1 or WP_087489060.1 or WP_087490472.1

41. GlcNAc-anhMurNAc transport via diffusion (extracellular to periplasm)
   N-Acetyl-D-glucosamine(anhydrous)N-Acetylmuramic acid [extracellular space] <=> N-Acetyl-D-glucosamine(anhydrous)N-Acetylmuramic acid [periplasm]
   Genes: WP_087487897.1 or WP_087489060.1 or WP_087490472.1

42. L-arabinose transport via diffusion (extracellular to periplasm)
   L-Arabinose [extracellular space] <=> L-Arabinose [periplasm]
   Genes: WP_087487897.1 or WP_087489060.1 or WP_087490472.1

43. Arbutin transport via diffusion (extracellular to periplasm)
   Arbutin [extracellular space] => Arbutin [periplasm]
   Genes: WP_087487897.1 or WP_087489060.1 or WP_087490472.1

44. L-arginine transport via diffusion (extracellular to periplasm)
   L-Arginine [extracellular space] <=> L-Arginine [periplasm]
   Genes: WP_087487897.1 or WP_087489060.1 or WP_087490472.1 or WP_087490597.1

45. L-ascorbate transport via diffusion (extracellular to periplasm)
   L-Ascorbate [extracellular space] <=> L-Ascorbate [periplasm]
   Genes: WP_087487897.1 or WP_087489060.1 or WP_087490472.1

46. L-asparagine transport via diffusion (extracellular to periplasm)
   L-Asparagine [extracellular space] <=> L-Asparagine [periplasm]
   Genes: WP_087487897.1 or WP_087489060.1 or WP_087490472.1

47. Arsenite transport via diffusion (extracellular to periplasm)
   Arsenite [extracellular space] <=> Arsenite [periplasm]
   Genes: WP_087487897.1 or WP_087489060.1 or WP_087490472.1

48. L-aspartate transport via diffusion (extracellular to periplasm)
   L-Aspartate [extracellular space] <=> L-Aspartate [periplasm]
   Genes: WP_087487897.1 or WP_087489060.1 or WP_087490472.1

49. Beta-alanine transport via diffusion (extracellular to periplasm)
   Beta-Alanine [extracellular space] <=> Beta-Alanine [periplasm]
   Genes: WP_087487897.1 or WP_087489060.1 or WP_087490472.1

50. Butanesulfonate transport via diffusion (extracellular to periplasm)
   Butanesulfonate [extracellular space] <=> Butanesulfonate [periplasm]
   Genes: WP_087487897.1 or WP_087489060.1 or WP_087489351.1 or WP_087490472.1

51. Butyrate transport via diffusion (extracellular to periplasm)
   Butyrate (n-C4:0) [extracellular space] <=> Butyrate (n-C4:0) [periplasm]
   Genes: WP_087487897.1 or WP_087489060.1 or WP_087489351.1 or WP_087490472.1

52. Calcium (Ca+2) transport via diffusion (extracellular to periplasm), EC 3.6.3.8
   Calcium [extracellular space] <=> Calcium [periplasm]
   Genes: WP_087487897.1 or WP_087489060.1 or WP_087489351.1 or WP_087490472.1

53. Cadmium (Cd+2) transport via diffusion (extracellular to periplasm)
   Cadmium [extracellular space] <=> Cadmium [periplasm]
   Genes: WP_087487897.1 or WP_087489060.1 or WP_087489351.1 or WP_087490472.1

54. L-Cysteinylglycine transport via diffusion (extracellular to periplasm)
   Cys-Gly [extracellular space] <=> Cys-Gly [periplasm]
   Genes: WP_087487897.1 or WP_087489060.1 or WP_087490472.1

55. Choline transport via diffusion (extracellular to periplasm)
   Choline [extracellular space] <=> Choline [periplasm]
   Genes: WP_087487897.1 or WP_087489060.1 or WP_087490472.1

56. Chitobiose transport via diffusion (extracellular to periplasm)
   N,N'-diacetylchitobiose [extracellular space] <=> N,N'-diacetylchitobiose [periplasm]
   Genes: WP_087487897.1 or WP_087489060.1 or WP_087490472.1

57. Citrate transport via diffusion (extracellular to periplasm)
   Citrate [extracellular space] <=> Citrate [periplasm]
   Genes: WP_087487897.1 or WP_087488901.1 or WP_087489060.1 or WP_087490472.1

58. Cellobiose transport transport via diffusion extracellular to periplasm
   Cellobiose [extracellular space] <=> Cellobiose [periplasm]
   Genes: WP_087487897.1 or WP_087489060.1 or WP_087489189.1 or WP_087490472.1

59. Cellobiose transport via permease
   Cellobiose [periplasm] => Cellobiose [cytosol]

60. Chloride (Cl-1) transport via diffusion (extracellular to periplasm)
   Chloride [extracellular space] <=> Chloride [periplasm]
   Genes: WP_087487897.1 or WP_087489060.1 or WP_087489351.1 or WP_087490472.1

61. CMP transport via diffusion (extracellular to periplasm)
   CMP [extracellular space] <=> CMP [periplasm]
   Genes: WP_087487897.1 or WP_087489060.1 or WP_087490472.1

62. Chloramphenicol transport via diffusion (extracellular to periplasm)
   Chloramphenicol [extracellular space] <=> Chloramphenicol [periplasm]
   Genes: WP_087487897.1 or WP_087489060.1 or WP_087490472.1

63. CO2 transport via diffusion (extracellular to periplasm)
   CO2 [extracellular space] <=> CO2 [periplasm]
   Genes: WP_087487897.1 or WP_087489060.1 or WP_087489351.1 or WP_087490472.1

64. Cobalt (Co+2) transport via diffusion (extracellular to periplasm)
   Co2+ [extracellular space] <=> Co2+ [periplasm]
   Genes: WP_087487897.1 or WP_087489060.1 or WP_087489351.1 or WP_087490472.1

65. L-carnitine transport via diffusion (extracellular to periplasm)
   L-Carnitine [extracellular space] <=> L-Carnitine [periplasm]
   Genes: WP_087487897.1 or WP_087489060.1 or WP_087490472.1

66. Cytosine transport via diffusion (extracellular to periplasm)
   Cytosine [extracellular space] <=> Cytosine [periplasm]
   Genes: WP_087487897.1 or WP_087489060.1 or WP_087490472.1

67. Copper (Cu+2) transport via diffusion (extracellular to periplasm)
   Cu2+ [extracellular space] <=> Cu2+ [periplasm]
   Genes: WP_087487897.1 or WP_087489060.1 or WP_087489351.1 or WP_087490472.1

68. Copper (Cu+1) transport via diffusion (extracellular to periplasm)
   Cu+ [extracellular space] <=> Cu+ [periplasm]
   Genes: WP_087487897.1 or WP_087489060.1 or WP_087489351.1 or WP_087490472.1

69. Cyanide transport via diffusion (extracellular to periplasm)
   Hydrogen cyanide [extracellular space] <=> Hydrogen cyanide [periplasm]
   Genes: WP_087487897.1 or WP_087489060.1 or WP_087490472.1

70. Cyanate transport via diffusion (extracellular to periplasm)
   Cyanate [extracellular space] <=> Cyanate [periplasm]
   Genes: WP_087487897.1 or WP_087489060.1 or WP_087490472.1

71. D-cysteine transport via diffusion (extracellular to periplasm)
   D-Cysteine [extracellular space] <=> D-Cysteine [periplasm]
   Genes: WP_087487897.1 or WP_087489060.1 or WP_087490472.1

72. L-cysteine transport via diffusion (extracellular to periplasm)
   L-Cysteine [extracellular space] <=> L-Cysteine [periplasm]
   Genes: WP_087487897.1 or WP_087489060.1 or WP_087490472.1

73. Cytidine transport via diffusion (extracellular to periplasm)
   Cytidine [extracellular space] <=> Cytidine [periplasm]
   Genes: WP_087487897.1 or WP_087489060.1 or WP_087490472.1

74. D-Alanine transport via diffusion (extracellular to periplasm)
   D-Alanine [extracellular space] <=> D-Alanine [periplasm]
   Genes: WP_087487897.1 or WP_087489060.1 or WP_087490472.1

75. DAMP transport via diffusion (extracellular to periplasm)
   DAMP [extracellular space] <=> DAMP [periplasm]
   Genes: WP_087487897.1 or WP_087489060.1 or WP_087490472.1

76. D-arabinose transport via diffusion (extracellular to periplasm)
   D Arabinose [extracellular space] <=> D Arabinose [periplasm]
   Genes: WP_087487897.1 or WP_087489060.1 or WP_087489189.1 or WP_087490472.1

77. Decanoate transport via diffusion (extracellular to periplasm)
   Decanoate (n-C10:0) [extracellular space] <=> Decanoate (n-C10:0) [periplasm]
   Genes: WP_087487897.1 or WP_087489060.1 or WP_087490472.1

78. DCMP transport via diffusion (extracellular to periplasm)
   DCMP [extracellular space] <=> DCMP [periplasm]
   Genes: WP_087487897.1 or WP_087489060.1 or WP_087490472.1

79. 2-dehydro-3-deoxy-D-gluconate transport via diffusion (extracellular to periplasm)
   2-Dehydro-3-deoxy-D-gluconate [extracellular space] <=> 2-Dehydro-3-deoxy-D-gluconate [periplasm]
   Genes: WP_087487897.1 or WP_087489060.1 or WP_087490472.1

80. DGMP transport via diffusion (extracellular to periplasm)
   DGMP [extracellular space] <=> DGMP [periplasm]
   Genes: WP_087487897.1 or WP_087489060.1 or WP_087490472.1

81. Deoxyguanosine transport via diffusion (extracellular to periplasm)
   Deoxyguanosine [extracellular space] <=> Deoxyguanosine [periplasm]
   Genes: WP_087487897.1 or WP_087489060.1 or WP_087490472.1

82. Dihydroxyacetone transport via diffusion (extracellular to periplasm)
   Dihydroxyacetone [extracellular space] <=> Dihydroxyacetone [periplasm]
   Genes: WP_087487897.1 or WP_087489060.1 or WP_087490472.1

83. DIMP transport via diffusion (extracellular to periplasm)
   DIMP [extracellular space] <=> DIMP [periplasm]
   Genes: WP_087487897.1 or WP_087489060.1 or WP_087490472.1

84. Deoxyinosine transport via diffusion (extracellular to periplasm)
   Deoxyinosine [extracellular space] <=> Deoxyinosine [periplasm]
   Genes: WP_087487897.1 or WP_087489060.1 or WP_087490472.1

85. D-lactate transport via diffusion (extracellular to periplasm)
   D-Lactate [extracellular space] <=> D-Lactate [periplasm]
   Genes: WP_087487897.1 or WP_087489060.1 or WP_087490472.1

86. Dimethyl sulfoxide transport via diffusion (extracellular to periplasm)
   Dimethyl sulfoxide [extracellular space] <=> Dimethyl sulfoxide [periplasm]
   Genes: WP_087487897.1 or WP_087489060.1 or WP_087490472.1

87. Dimethyl sulfide transport via diffusion (extracellular to periplasm)
   Dimethyl sulfide [extracellular space] <=> Dimethyl sulfide [periplasm]
   Genes: WP_087487897.1 or WP_087489060.1 or WP_087490472.1

88. Dopamine transport via diffusion (extracellular to periplasm)
   Dopamine [extracellular space] <=> Dopamine [periplasm]
   Genes: WP_087487897.1 or WP_087489060.1 or WP_087490472.1

89. Doxorubicin transport via diffusion (extracellular to periplasm)
   Doxorubicin [extracellular space] <=> Doxorubicin [periplasm]
   Genes: WP_087487897.1 or WP_087489060.1 or WP_087490472.1

90. Deoxyribose transport via diffusion extracellular to periplasm
   Deoxyribose [extracellular space] <=> Deoxyribose [periplasm]
   Genes: WP_087489060.1 or WP_087490472.1

91. D-serine transport via diffusion (extracellular to periplasm)
   D-Serine [extracellular space] <=> D-Serine [periplasm]
   Genes: WP_087487897.1 or WP_087489060.1 or WP_087490472.1

92. DTMP transport via diffusion (extracellular to periplasm)
   DTMP [extracellular space] <=> DTMP [periplasm]
   Genes: WP_087487897.1 or WP_087489060.1 or WP_087490472.1

93. DUMP transport via diffusion (extracellular to periplasm)
   DUMP [extracellular space] <=> DUMP [periplasm]
   Genes: WP_087487897.1 or WP_087489060.1 or WP_087490472.1

94. Ethanolamine transport via diffusion (extracellular)
   Ethanolamine [extracellular space] <=> Ethanolamine [periplasm]
   Genes: WP_087487897.1 or WP_087489060.1 or WP_087490472.1

95. Ethanesulfonate transport via diffusion (extracellular to periplasm)
   Ethanesulfonate [extracellular space] <=> Ethanesulfonate [periplasm]
   Genes: WP_087487423.1 or WP_087487897.1 or WP_087489060.1 or WP_087489351.1 or WP_087490472.1

96. Ethanol transport via diffusion (extracellular to periplasm)
   Ethanol [extracellular space] <=> Ethanol [periplasm]
   Genes: WP_087487897.1 or WP_087489060.1 or WP_087489351.1 or WP_087490472.1

97. Fructose 6-phosphate transport via diffusion (extracellular to periplasm)
   D-Fructose 6-phosphate [extracellular space] <=> D-Fructose 6-phosphate [periplasm]
   Genes: WP_087487897.1 or WP_087489060.1 or WP_087490472.1

98. Formaldehyde transport via diffusion (extracellular to periplasm)
   Formaldehyde [extracellular space] <=> Formaldehyde [periplasm]
   Genes: WP_087487897.1 or WP_087489060.1 or WP_087490472.1

99. Iron (II) transport via diffusion (extracellular to periplasm)
   Fe2+ [extracellular space] <=> Fe2+ [periplasm]
   Genes: WP_087487897.1 or WP_087489060.1 or WP_087489351.1 or WP_087490472.1

100. Iron (III) transport via diffusion (extracellular to periplasm)
   Fe3+ [extracellular space] <=> Fe3+ [periplasm]
   Genes: WP_087487897.1 or WP_087489060.1 or WP_087489351.1 or WP_087490472.1

101. Formamide transport via diffusion extracellular to periplasm
   Formamide [extracellular space] <=> Formamide [periplasm]
   Genes: WP_087489060.1 or WP_087490472.1

102. Formate transport via diffusion (extracellular to periplasm)
   Formate [extracellular space] <=> Formate [periplasm]
   Genes: WP_087487897.1 or WP_087489060.1 or WP_087489351.1 or WP_087490472.1

103. D-fructose transport via diffusion (extracellular to periplasm)
   D-Fructose [extracellular space] <=> D-Fructose [periplasm]
   Genes: WP_087487897.1 or WP_087489060.1 or WP_087490472.1

104. D-fructuronate transport via diffusion (extracellular)
   D-Fructuronate [extracellular space] <=> D-Fructuronate [periplasm]
   Genes: WP_087487897.1 or WP_087489060.1 or WP_087490472.1

105. L-fucose transport via diffusion (extracellular to periplasm)
   L-Fucose [extracellular space] <=> L-Fucose [periplasm]
   Genes: WP_087487897.1 or WP_087489060.1 or WP_087490472.1

106. Fumarate transport via diffusion (extracellular to periplasm)
   Fumarate [extracellular space] <=> Fumarate [periplasm]
   Genes: WP_087487897.1 or WP_087489060.1 or WP_087490472.1

107. Fusidic acid transport via diffusion (extracellular to periplasm)
   Fusidic acid [extracellular space] <=> Fusidic acid [periplasm]
   Genes: WP_087487897.1 or WP_087489060.1 or WP_087490472.1

108. D-glucose 1-phosphate transport via diffusion
   D-Glucose 1-phosphate [extracellular space] <=> D-Glucose 1-phosphate [periplasm]
   Genes: WP_087487897.1 or WP_087489060.1 or WP_087490472.1

109. Glycero-3-phosphocholine transport via diffusion (extracellular to periplasm)
   Sn-Glycero-3-phosphocholine [extracellular space] <=> Sn-Glycero-3-phosphocholine [periplasm]
   Genes: WP_087487897.1 or WP_087489060.1 or WP_087490472.1

110. Glycero-3-phosphoethanolamine transport via diffusion (extracellular to periplasm)
   Sn-Glycero-3-phosphoethanolamine [extracellular space] <=> Sn-Glycero-3-phosphoethanolamine [periplasm]
   Genes: WP_087487897.1 or WP_087489060.1 or WP_087490472.1

111. Glycerophoglycerol transport via diffusion (extracellular to periplasm)
   Glycerophosphoglycerol [extracellular space] <=> Glycerophosphoglycerol [periplasm]
   Genes: WP_087487897.1 or WP_087489060.1 or WP_087490472.1

112. Glycero-3-phospho-1-inositol transport via diffusion (extracellular to periplasm)
   Sn-Glycero-3-phospho-1-inositol [extracellular space] <=> Sn-Glycero-3-phospho-1-inositol [periplasm]
   Genes: WP_087487897.1 or WP_087489060.1 or WP_087490472.1

113. Glycerophosphserine transport via diffusion (extracellular to periplasm)
   Glycerophosphoserine [extracellular space] <=> Glycerophosphoserine [periplasm]
   Genes: WP_087487897.1 or WP_087489060.1 or WP_087490472.1

114. Glucose 6-phosphate transport via diffusion (extracellular to periplasm)
   D-Glucose 6-phosphate [extracellular space] <=> D-Glucose 6-phosphate [periplasm]
   Genes: WP_087487897.1 or WP_087489060.1 or WP_087490472.1

115. D-galactose 1-phosphate transport via diffusion (extracellular to periplasm)
   Alpha-D-Galactose 1-phosphate [extracellular space] <=> Alpha-D-Galactose 1-phosphate [periplasm]
   Genes: WP_087487897.1 or WP_087489060.1 or WP_087490472.1

116. Beta D-galactose transport via diffusion (extracellular to periplasm)
   Beta D-Galactose [extracellular space] <=> Beta D-Galactose [periplasm]
   Genes: WP_087487897.1 or WP_087489060.1 or WP_087490472.1

117. D-galactonate transport via diffusion (extracellular to periplasm)
   D-Galactonate [extracellular space] <=> D-Galactonate [periplasm]
   Genes: WP_087487897.1 or WP_087489060.1 or WP_087490472.1

118. D-galactarte transport via diffusion (extracellular to periplasm)
   D-Galactarate [extracellular space] <=> D-Galactarate [periplasm]
   Genes: WP_087487897.1 or WP_087489060.1 or WP_087490472.1

119. D-galactose transport via diffusion (extracellular to periplasm)
   D-Galactose [extracellular space] <=> D-Galactose [periplasm]
   Genes: WP_087487897.1 or WP_087489060.1 or WP_087490472.1

120. Galactitol transport via diffusion (extracellular to periplasm)
   Galactitol [extracellular space] <=> Galactitol [periplasm]
   Genes: WP_087487897.1 or WP_087489060.1 or WP_087490472.1

121. D-galacturonate transport via diffusion (extracellular to periplasm)
   D-Galacturonate [extracellular space] <=> D-Galacturonate [periplasm]
   Genes: WP_087487897.1 or WP_087489060.1 or WP_087489351.1 or WP_087490472.1

122. D-glucosamine 6-phosphate transport via diffusion (extracellular to periplasm)
   D-Glucosamine 6-phosphate [extracellular space] <=> D-Glucosamine 6-phosphate [periplasm]
   Genes: WP_087487897.1 or WP_087489060.1 or WP_087490472.1

123. D-glucosamine transport via diffusion (extracellular to periplasm)
   D-Glucosamine [extracellular space] <=> D-Glucosamine [periplasm]
   Genes: WP_087487897.1 or WP_087489060.1 or WP_087490472.1

124. GDP transport via diffusion (extracellular to periplasm)
   GDP [extracellular space] <=> GDP [periplasm]
   Genes: WP_087487897.1 or WP_087489060.1 or WP_087490472.1

125. D-gluconate transport via diffusion (extracellular to periplasm)
   D-Gluconate [extracellular space] <=> D-Gluconate [periplasm]
   Genes: WP_087487897.1 or WP_087489060.1 or WP_087490472.1

126. D-glucarate transport via diffusion (extracellular to periplasm)
   D-Glucarate [extracellular space] <=> D-Glucarate [periplasm]
   Genes: WP_087487897.1 or WP_087489060.1 or WP_087490472.1

127. Glucose transport via diffusion (extracellular to periplasm)
   D-Glucose [extracellular space] <=> D-Glucose [periplasm]
   Genes: WP_087487244.1 or WP_087487897.1 or WP_087489060.1 or WP_087490268.1 or WP_087490472.1

128. D-glucuronate 1-phosphate transport via diffusion (extracellular to periplasm)
   D-Glucuronate 1-phosphate [extracellular space] <=> D-Glucuronate 1-phosphate [periplasm]
   Genes: WP_087487897.1 or WP_087489060.1 or WP_087490472.1

129. D-glucuronat transport via diffusion (extracellular to periplasm)
   D-Glucuronate [extracellular space] <=> D-Glucuronate [periplasm]
   Genes: WP_087487897.1 or WP_087489060.1 or WP_087489351.1 or WP_087490472.1

130. L-glutamine transport via diffusion (extracellular to periplasm)
   L-Glutamine [extracellular space] <=> L-Glutamine [periplasm]
   Genes: WP_087487897.1 or WP_087489060.1 or WP_087490472.1

131. L-glutamate transport via diffusion (extracellular to periplasm)
   L-Glutamate [extracellular space] <=> L-Glutamate [periplasm]
   Genes: WP_087487897.1 or WP_087489060.1 or WP_087490472.1

132. Glyceraldehyde transport via diffusion (extracellular to periplasm)
   D-Glyceraldehyde [extracellular space] <=> D-Glyceraldehyde [periplasm]
   Genes: WP_087487897.1 or WP_087489060.1 or WP_087490472.1